Adenosylcobalamin biosynthesis in Cuspidothrix issatschenkoi CHARLIE-1

Class: Cofactor biosynthesis. Proteins placed by automatic annotation (unreviewed entries).

Sub-pathway: cob(II)yrinate a,c-diamide from sirohydrochlorin (anaerobic route)
Step 6 of 10: cobalt-precorrin-5B (C(1))-methyltransferase (EC 2.1.1.195). Genes: cbiD (CUN59_12330, A0A2S6CTJ7)
  Co-precorrin-5B + S-adenosyl-L-methionine = Co-precorrin-6A + S-adenosyl-L-homocysteine [RHEA:26285]
Step 10 of 10: cobyrinate a,c-diamide synthase (glutamine-hydrolyzing) (EC 6.3.5.11). Genes: cbiA (CUN59_03815, A0A2S6CXS0)
  cob(II)yrinate + 2 L-glutamine + 2 ATP + 2 H2O = cob(II)yrinate a,c diamide + 2 L-glutamate + 2 ADP + 2 phosphate + 2 H(+) [RHEA:26289]

Sub-pathway: adenosylcobalamin from cob(II)yrinate a,c-diamide
Step 5 of 7: adenosylcobinamide-phosphate guanylyltransferase (EC 2.7.7.62); adenosylcobinamide kinase (EC 2.7.1.156). Genes: CUN59_07415 (A0A2S6CVZ9)
  adenosylcob(III)inamide phosphate + GTP + H(+) = adenosylcob(III)inamide-GDP + diphosphate [RHEA:22712]
  adenosylcob(III)inamide + ATP = adenosylcob(III)inamide phosphate + ADP + H(+) [RHEA:15769]
  adenosylcob(III)inamide + GTP = adenosylcob(III)inamide phosphate + GDP + H(+) [RHEA:15765]
Step 7 of 7: adenosylcobinamide-GDP ribazoletransferase (EC 2.7.8.26). Genes: cobS (CUN59_18360, A0A2S6CQE0)
  alpha-ribazole 5'-phosphate + adenosylcob(III)inamide-GDP = adenosylcob(III)alamin 5'-phosphate + GMP + H(+) [RHEA:23560]
  alpha-ribazole + adenosylcob(III)inamide-GDP = adenosylcob(III)alamin + GMP + H(+) [RHEA:16049]

Not placed at a step:
Member: threonine-phosphate decarboxylase (EC 4.1.1.81). Genes: CUN59_11090 (A0A2S6CU08)
  O-phospho-L-threonine + H(+) = (R)-1-aminopropan-2-yl phosphate + CO2 [RHEA:11492]
Other members. Genes: CUN59_15785 (A0A2S6CRJ7), cbiM (CUN59_16110, A0A2S6CRJ9), CUN59_15810 (A0A2S6CRM1), cobJ (CUN59_15775, A0A2S6CRM2), CUN59_15790 (A0A2S6CRQ5), cbiN (CUN59_16115, A0A2S6CRT4), cobD (CUN59_13970, A0A2S6CSY4), CUN59_12365 (A0A2S6CTK0), cbiT (CUN59_10305, A0A2S6CUE3), cobM (CUN59_06395, A0A2S6CWM3), CUN59_04190 (A0A2S6CYC2), cobQ (CUN59_00125, A0A2S6CZX8)
